Organism: Leptospira saintgironsiae. Proteins placed by automatic annotation (unreviewed entries).

Other members. Genes: CH362_02730 (A0A2M9YGN6)

Pathway: nitrate reduction (assimilation) (nitrogen metabolism) in Leptospira saintgironsiae.
